Organism: Solanum lycopersicum
Source: MapMan bin assignment (MapMan store resource 539)

Hibernation-promoting factor (1):
- LOC544268 (chloroplast-specific ribosomal protein)

Factor (1):
- LOC101250047 (protein PALE CRESS, chloroplastic)

Factor (1):
LOC101245116

Factor (1):
- LOC101267706 (small ribosomal subunit biogenesis GTPase RsgA 1, mitochondrial)

Factor (1):
LOC101250594

GTPase (1):
- LOC101252093 (DAR GTPase 3, chloroplastic)

MapMan bin: Protein biosynthesis > organelle machinery > plastidial ribosome biogenesis > plastidial ribosome-associated proteins
Identifier: 17.6.2.4
Parent bin: Protein biosynthesis > organelle machinery > plastidial ribosome biogenesis
Child terms with annotated genes: Protein biosynthesis > organelle machinery > plastidial ribosome biogenesis > plastidial ribosome-associated proteins > hibernation-promoting factor (PSRP1) (1); Protein biosynthesis > organelle machinery > plastidial ribosome biogenesis > plastidial ribosome-associated proteins > ribosome biogenesis factor (PAC) (1); Protein biosynthesis > organelle machinery > plastidial ribosome biogenesis > plastidial ribosome-associated proteins > ribosome biogenesis factor (CRASS) (1); Protein biosynthesis > organelle machinery > plastidial ribosome biogenesis > plastidial ribosome-associated proteins > ribosome biogenesis factor (RsgA) (1); Protein biosynthesis > organelle machinery > plastidial ribosome biogenesis > plastidial ribosome-associated proteins > ribosome biogenesis factor (CGL20) (1); Protein biosynthesis > organelle machinery > plastidial ribosome biogenesis > plastidial ribosome-associated proteins > ribosome biogenesis GTPase (RgbA) (1)
